Chromatin organisation > chromatin structure > DNA wrapping > histone (H4)
Triticum aestivum, MapMan bin assignment (PLAZA 5.0)

Identifier: 12.1.1.4
Parent bin: Chromatin organisation > chromatin structure > DNA wrapping

Genes assigned to this bin (141):
- LOC123137802 (histone H4)
- LOC123136230 (histone H4)
- TraesCS2A03G0948500
- TraesCS1A03G0987900
- TraesCS1A03G0737200
- TraesCS5B03G0873600
- TraesCS3A03G0843400
- TraesCS1B03G1030600
- LOC123182314 (histone H4)
- LOC123157000 (histone H4)
- LOC123045436 (histone H4-like)
- LOC123093840 (histone H4)
- LOC123041830 (histone H4)
- TraesCS1D03G0686900
- LOC123079607 (histone H4)
- TraesCS2A03G0999600
- LOC123104715 (histone H4)
- LOC123136541 (histone H4)
- LOC123135813 (histone H4)
- LOC123131820 (histone H4)
- LOC123042131 (histone H4)
- TraesCS2A03G0425200
- LOC123087709 (histone H4)
- TraesCS1A03G0730200
- TraesCS1D03G0856100
- LOC123131862 (histone H4)
- LOC123136518 (histone H4)
- TraesCS5D03G0523600
- TraesCS2D03G0935900
- LOC123186133 (histone H4)
- LOC123135770 (histone H4)
- LOC123133572 (histone H4)
- LOC123190155 (histone H4)
- TraesCS1A03G0730400
- LOC123104397 (histone H4)
- LOC123049795 (histone H4)
- LOC123130800 (histone H4)
- LOC123041829 (histone H4)
- LOC123051161 (histone H4)
- LOC123112712 (histone H4)
- LOC123154029 (histone H4)
- TraesCS1B03G0841400
- LOC123062463 (histone H4)
- LOC123135772 (histone H4)
- LOC123097193 (histone H4)
- LOC123138798 (histone H4-like)
- TraesCS1B03G1024600
- LOC123099032 (histone H4)
- TraesCS5A03G0559600
- LOC123172973 (histone H4)
- TraesCS1D03G0694100
- LOC123135768 (histone H4)
- LOC123069250 (histone H4)
- LOC123091819 (histone H4)
- TraesCS2B03G0553400
- LOC123166876 (histone H4)
- LOC123131855 (histone H4)
- LOC123124824 (histone H4)
- LOC123055892 (uncharacterized LOC123055892)
- LOC123122506 (histone H4)
- LOC123064961 (histone H4)
- LOC123049122 (histone H4-like)
- LOC123122543 (histone H4)
- LOC123172963 (histone H4)
- LOC123145117 (histone H4)
- TraesCS7A03G1052900
- TraesCS4B03G0617600
- TraesCS1A03G0194200
- TraesCS1D03G0860700
- TraesCS1B03G0825700
- LOC123134900 (histone H4)
- LOC123133494 (histone H4)
- LOC123133429 (histone H4-like)
- TraesCS2D03G1049800
- TraesCS1A03G0730300
- TraesCS4B03G0911400
- LOC123049794 (histone H4 variant TH091)
- LOC123113032 (histone H4)
- LOC123060633 (histone H4)
- TraesCS7B03G0898700
- LOC123065861 (histone H4)
- TraesCS1B03G1024700
- LOC123049796 (histone H4)
- LOC123046420 (histone H4)
- LOC123181537 (histone H4)
- LOC123133449 (histone H4)
- TraesCS1D03G0687000
- LOC123097181 (histone H4)
- TraesCS5A03G0835700
- TraesCS5B03G0873700
- LOC123113001 (histone H4)
- LOC123131817 (histone H4)
- LOC123085172 (histone H4)
- LOC123122512 (histone H4)
- LOC123175969 (histone H4)
- TraesCS2A03G0996900
- LOC123154024 (histone H4)
- LOC123133472 (histone H4)
- TraesCS6A03G0170500
- TraesCS4B03G0911500
- LOC123188138 (histone H4-like)
- TraesCS5A03G0850500
- LOC123065295 (histone H4-like)
- LOC123165445 (histone H4)
- LOC123112994 (histone H4)
- LOC123143334 (histone H4)
- LOC123135812 (histone H4)
- LOC123077767 (histone H4)
- LOC123131819 (histone H4)
- TraesCS3D03G0773600
- LOC123046419 (histone H4-like)
- TraesCS1A03G0723300
- LOC123131854 (histone H4)
- TraesCS2A03G0999700
- LOC123093830 (histone H4)
- TraesCS5D03G0798700
- LOC123041838 (histone H4-like)
- TraesCS1D03G0632200
- TraesCS2D03G0889700
- TraesCS1A03G0723200
- LOC123143344 (histone H4)
- TraesCS6A03G0140800
- LOC123142897 (histone H4)
- LOC123143343 (histone H4)
- TraesCS1D03G0852900
- LOC123131838 (histone H4)
- LOC123135763 (histone H4)
- LOC123135764 (histone H4)
- TraesCS7A03G0988800
- LOC123104718 (histone H4)
- LOC123098070 (histone H4)
- LOC123131936 (histone H4)
- LOC123122190 (histone H4)
- LOC123042127 (histone H4)
- LOC123046220 (histone H4)
- LOC123133490 (histone H4)
- LOC123143338 (histone H4)
- TraesCS1D03G0694200
- LOC123112027 (histone H4)
- LOC123133487 (histone H4)
- LOC123154467 (histone H4-like)
